L-serine biosynthesis in Perkinsus marinus ATCC 50983

Class: Amino-acid biosynthesis. Proteins placed by automatic annotation (unreviewed entries).

Sub-pathway: L-serine from 3-phospho-D-glycerate
Step 2 of 3: phosphoserine transaminase (EC 2.6.1.52). Genes: Pmar_PMAR029354 (C5KMX4)
  O-phospho-L-serine + 2-oxoglutarate = 3-phosphooxypyruvate + L-glutamate [RHEA:14329]
Step 2 of 3: phosphoserine transaminase (EC 2.6.1.52). Genes: Pmar_PMAR006805 (C5K6J2), Pmar_PMAR006806 (C5K6J3), Pmar_PMAR000334 (C5L0M1), Pmar_PMAR006615 (C5LLS0)
  O-phospho-L-serine + 2-oxoglutarate = 3-phosphooxypyruvate + L-glutamate [RHEA:14329]
  4-(phosphooxy)-L-threonine + 2-oxoglutarate = (R)-3-hydroxy-2-oxo-4-phosphooxybutanoate + L-glutamate [RHEA:16573]

Not placed at a step:
Other members. Genes: Pmar_PMAR027048 (C5KQK8), Pmar_PMAR017341 (C5LHB8)
